Transport, Outer Membrane in Mycobacterium gilvum Spyr1
Subsystem of EMBL GEMs Mycobacterium gilvum Spyr1, a genome-scale metabolic model of Mycobacterium gilvum Spyr1. It holds 7 reactions and 1 gene.
The model file names no subsystems; reactions are grouped by the subsystem or pathway that their identifiers have in BiGG, VMH, KEGG or MetaCyc, so a group may be only a fragment of its pathway.

reaction | equation | compartment | EC | gene rule | PMID
3OXOADPt LPAREN ex RPAREN | 3-Oxoadipate [extracellular space] <=> 3-Oxoadipate [periplasm] | several | - | - | -
Arsenate transporter (extracellular to periplasm) | Arsenate [extracellular space] <=> Arsenate [periplasm] | several | - | - | -
Fatty acid (dodecanoate) transport via facilitated irreversible diffusion (extracellular to periplasm) | Dodecanoate (n-C12:0) [extracellular space] => Dodecanoate (n-C12:0) [periplasm] | several | - | - | -
4-hydroxyphenylacetate transport via diffusion (extracellular to periplasm) | 4-Hydroxyphenylacetate [extracellular space] <=> 4-Hydroxyphenylacetate [periplasm] | several | - | WP_011893491.1 | -
Protoheme transport irreversible out via diffusion (periplasm to extracellular) | Protoheme [periplasm] => Protoheme [extracellular space] | several | - | - | -
Salmochelin S4 Fe III transport via ton system extracellular | H+ [periplasm] + Salmochelin-S4-Fe-III [extracellular space] => H+ [cytosol] + Salmochelin-S4-Fe-III [periplasm] | several | - | - | -
Vanillate transport via diffusion  extracellular to periplasm | Vanillate [extracellular space] <=> Vanillate [periplasm] | several | - | - | -